AMP biosynthesis via salvage pathway in Vitis vinifera

Class: Purine metabolism. Proteins placed by automatic annotation (unreviewed entries).

Sub-pathway: AMP from adenine
Step 1 of 1: adenine phosphoribosyltransferase (EC 2.4.2.7). Genes: VIT_04s0008g05620 (D7SUV9), VIT_09s0002g07120 (D7U146), VIT_18s0001g09220 (E0CP35)
  AMP + diphosphate = 5-phospho-alpha-D-ribose 1-diphosphate + adenine [RHEA:16609]

Sub-pathway: AMP from adenosine
Step 1 of 1: adenosine kinase (EC 2.7.1.20). Genes: VIT_13s0019g04470 (D7TM77), VIT_13s0019g04480 (F6HNF4)
  adenosine + ATP = AMP + ADP + H(+) [RHEA:20824]
